MapMan bin: Cellular respiration > oxidative phosphorylation > cytochrome c oxidase complex > core components > component COX3
Species: Medicago truncatula
Database: MapMan bin assignment (PLAZA 5.0)
Identifier: 2.4.5.1.3
Parent bin: Cellular respiration > oxidative phosphorylation > cytochrome c oxidase complex > core components

Genes assigned to this bin (1):
- Medtr0082s0160
